RNA processing > RNA modification > pseudouridylation > tRNA pseudouridine synthase (TruD)
Brassica oleracea, MapMan bin assignment (PLAZA 5.0)

Identifier: 16.5.3.3
Parent bin: RNA processing > RNA modification > pseudouridylation

Genes assigned to this bin (1):
- BolC3t16404H
